Escherichia coli E2855

Carbohydrate-active enzymes of this genome, by CAZy family (locus or protein name [GenBank protein]).
Taxonomy ID: 562
Lineage: cellular organisms; Bacteria; Pseudomonadati; Pseudomonadota; Gammaproteobacteria; Enterobacterales; Enterobacteriaceae; Escherichia
Glycoside Hydrolases (GH) in 67 proteins; GlycosylTransferases (GT) in 44 proteins; Carbohydrate Esterases (CE) in 5 proteins; Carbohydrate-Binding Modules (CBM) in 10 proteins

GH1 (4): E2855_03758 (Bgla_2) [BBF49317.1]; E2855_04718 (Bglb_2) [BBF50264.1]; E2855_01952 (Bgla_1) [BBF47553.1]; E2855_03544 (Bglb_1) [BBF49107.1]
GH2 (3): E2855_00357 (LacZ) [BBF45988.1]; E2855_02106 (UidA) [BBF47704.1]; E2855_04027 (EbgA) [BBF49584.1]
GH3 (2): E2855_01377 (NagZ) [BBF46984.1]; E2855_02739 (BglX) [BBF48324.1]
GH4 (4): E2855_04680 (GlvG) (fragment) [BBF50226.1]; E2855_02266 (ChbF) [BBF47862.1]; E2855_04679 (GlvA) (fragment) [BBF50225.1]; E2855_05201 (MelA) [BBF50717.1]
GH8 (1): E2855_04484 (BcsZ) [BBF50032.1]
GH13 (5): E2855_04532 (MalS) [BBF50079.1]; E2855_01681 (Ycjm_2) (fragment) [BBF47284.1]; E2855_02466 (AmyA) [BBF48059.1]; E2855_05340 (TreC) [BBF50852.1]; E2855_01680 (Ycjm_1) (fragment) [BBF47283.1]
GH23 (7): E2855_03309 (MltF) [BBF48883.1]; E2855_01507 (EmtA) [BBF47112.1]; E2855_05880 (Ipgf_5) (fragment) [BBF51385.1]; E2855_05652 [BBF51160.1]; E2855_03832 (MltC) [BBF49391.1]; E2855_05474 (SlT) [BBF50982.1]; E2855_05879 (Ipgf_4) (fragment) [BBF51384.1]
GH23+CBM50+CBM50 (1): E2855_00209 (MltD) [BBF45843.1]
GH24 (13): E2855_00780 (Rrrd_1) (fragment) [BBF46396.1]; E2855_02852 (Rrrd_2) [BBF48436.1]; E2855_03057 (Rrrd_3) [BBF48638.1]; E2855_03009 [BBF48593.1]; E2855_01423 [BBF47028.1]; E2855_01073 [BBF46685.1]; E2855_01754 [BBF47355.1]; E2855_05634 [BBF51142.1]; E2855_01166 [BBF46774.1]; E2855_02045 [BBF47643.1]; E2855_02537 [BBF48130.1]; E2855_01594 [BBF47197.1]; E2855_05098 (Rrrd_4) [BBF50614.1]
GH25 (1): E2855_02706 (YegX) [BBF48291.1]
GH31 (2): E2855_04882 (YihQ) [BBF50413.1]; E2855_04651 (YicI) [BBF50198.1]
GH32 (1): E2855_03116 [BBF48696.1]
GH37 (2): E2855_04472 (TreF) [BBF50020.1]; E2855_01511 (TreA) [BBF47116.1]
GH38 (2): E2855_00735 (MngB) (fragment) [BBF46358.1]; E2855_02396 [BBF47992.1]
GH63 (1): E2855_04031 (YgjK) [BBF49588.1]
GH65 (1): E2855_01689 (Ycjt_2) (fragment) [BBF47292.1]
GH73 (1): E2855_01352 (FlgJ) [BBF46959.1]
GH77 (1): E2855_04362 (MalQ) [BBF49910.1]
GH102 (1): E2855_03651 (MltA) [BBF49214.1]
GH103 (1): E2855_03529 (MltB) [BBF49092.1]
GH186 (2): E2855_01320 (OpgG) [BBF46927.1]; E2855_01834 (OpgD) [BBF47435.1]
GHnc (7): E2855_03879 (Ipgf_1) [BBF49437.1]; E2855_05983 (Ipgf_6) [BBF51488.1]; E2855_04531 (BaX) [BBF50078.1]; E2855_03700 (PbL) (fragment) [BBF49260.1]; E2855_05608 (Ipgf_2) [BBF51116.1]; E2855_05802 (Ipgf_3) [BBF51307.1]; E2855_01367 (YceG) [BBF46974.1]
GT1 (1): E2855_01272 (IroB) [BBF46880.1]
GT2 (8): E2855_00372 (YaiP) [BBF46003.1]; E2855_04487 (BcsA) [BBF50035.1]; E2855_01321 (OpgH) [BBF46928.1]; E2855_02886 (ArnC) [BBF48470.1]; E2855_04589 (WaaH) [BBF50136.1]; E2855_02666 (WcaA) [BBF48251.1]; E2855_02661 (WcaE) [BBF48246.1]; E2855_02644 [BBF48229.1]
GT2+GT25 (1): E2855_00268 [BBF45901.1]
GT4 (7): E2855_02664 (Wcac_2) (fragment) [BBF48249.1]; E2855_04597 (WaaD) [BBF50144.1]; E2855_05930 [BBF51435.1]; E2855_02643 (WbdM) [BBF48228.1]; E2855_04602 (WaaG) [BBF50149.1]; E2855_02653 (WbdH) (fragment) [BBF48238.1]; E2855_02663 (Wcac_1) (fragment) [BBF48248.1]
GT5 (1): E2855_04377 (GlgA) [BBF49925.1]
GT8 (2): E2855_04598 (WaaR) [BBF50145.1]; E2855_04600 (WaaO) [BBF50147.1]
GT9 (3): E2855_04603 (WaaQ) [BBF50150.1]; E2855_04595 (WaaC) [BBF50142.1]; E2855_04594 (WaaF) [BBF50141.1]
GT19 (1): E2855_00179 (LpxB) [BBF45819.1]
GT20 (1): E2855_02436 (OtsA) [BBF48032.1]
GT26 (1): E2855_04796 (WecG) [BBF50336.1]
GT28 (1): E2855_00088 (MurG) [BBF45728.1]
GT30 (1): E2855_04604 (WaaA) [BBF50151.1]
GT35 (2): E2855_04363 (Glgp_1) [BBF49911.1]; E2855_04376 (Glgp_2) [BBF49924.1]
GT44 (1): E2855_05216 (Efa1/lifA) [BBF50732.1]
GT51 (4): E2855_00146 (MrcB) [BBF45786.1]; E2855_04162 (MtgA) [BBF49717.1]; E2855_04342 (MrcA) [BBF49890.1]; E2855_03268 (PbpC) [BBF48842.1]
GT56 (1): E2855_04794 (WecF) [BBF50334.1]
GT83 (1): E2855_02890 (ArnT) [BBF48474.1]
GT119 (2): E2855_00643 (MrdB) [BBF46273.1]; E2855_00087 (FtsW) [BBF45727.1]
GT120 (1): E2855_04795 (WzyE) [BBF50335.1]
GT121 (1): E2855_04596 (WaaL) [BBF50143.1]
GTnc (2): E2855_05219 (Nleb_2) [BBF50735.1]; E2855_03843 (Nleb_1) [BBF49401.1]
CE8 (1): E2855_00776 (YbhC) [BBF46392.1]
CE9 (2): E2855_00682 (NagA) [BBF46305.1]; E2855_04086 (AgaA) [BBF49643.1]
CE11 (1): E2855_00094 (LpxC) [BBF45734.1]
CEnc (1): E2855_05379 (NanS) [BBF50890.1]
CBM34+GH13 (2): E2855_00530 (MalZ) [BBF46160.1]; E2855_02386 [BBF47982.1]
CBM48+GH13 (2): E2855_04380 (GlgB) [BBF49928.1]; E2855_04379 (GlgX) [BBF49927.1]
CBM50 (4): E2855_03493 (YgaU) [BBF49062.1]; E2855_02398 (MepM) [BBF47994.1]; E2855_03578 (NlpD) [BBF49141.1]; E2855_03722 (YgeR) [BBF49281.1]
CBM69 (1): E2855_02392 [BBF47988.1]